# Ascorbate and aldarate metabolism - Mesomycoplasma neurolyticum
KEGG pathway mnu00053
Organism: Mesomycoplasma neurolyticum (Prokaryotes > Bacteria > Mycoplasmatota > Mesomycoplasma)
Genes are placed on KEGG's reference pathway by orthology. The organism may not use every step.
Class: Metabolism > Carbohydrate metabolism

## Ascorbate degradation, ascorbate => D-xylulose-5P (module M00550, partly present)
Step 1: Ascorbate => L-Ascorbate 6-phosphate. Protein N(pi)-phospho-L-histidine + Ascorbate <=> Protein histidine + L-Ascorbate 6-phosphate (R07671, EC 2.7.1.194). Catalysed by ascorbate PTS system EIIA or EIIAB component: ulaC_1 (NCTC10166_00014), ulaC_2 (NCTC10166_00320); ascorbate PTS system EIIB component: MCYN0235 (NCTC10166_00013), MCYN0266 (NCTC10166_00321); ascorbate PTS system EIIC component: ulaA_1 (NCTC10166_00012), ulaA_2 (NCTC10166_00322).
Step 2: L-Ascorbate 6-phosphate => 3-Dehydro-L-gulonate 6-phosphate. Reaction R07677. No gene is listed for this step.
Step 3: 3-Dehydro-L-gulonate 6-phosphate => L-Xylulose 5-phosphate. 3-Dehydro-L-gulonate 6-phosphate + H+ <=> L-Xylulose 5-phosphate + CO2 (R07125, EC 4.1.1.85). Catalysed by 3-dehydro-L-gulonate-6-phosphate decarboxylase: ulaD (NCTC10166_00015).
Step 4: L-Xylulose 5-phosphate => L-Ribulose 5-phosphate. L-Ribulose 5-phosphate <=> L-Xylulose 5-phosphate (R03244, EC 5.1.3.22). Catalysed by L-ribulose-5-phosphate 3-epimerase: ulaE (NCTC10166_00016).
Step 5: L-Ribulose 5-phosphate <=> D-Xylulose 5-phosphate (R05850, EC 5.1.3.4). Catalysed by L-ribulose-5-phosphate 4-epimerase: araD (NCTC10166_00017).

## Further reactions
UDP-glucose => UDP-glucuronate. UDP-glucose + H2O + 2 NAD+ <=> UDP-glucuronate + 2 NADH + 2 H+ (R00286, EC 1.1.1.22). Catalysed by UDPglucose 6-dehydrogenase: ugd (NCTC10166_00610).
